Organism: Marchantia polymorpha
Source: MapMan bin assignment (PLAZA 5.0)

Regulatory protein (1):
Mapoly0098s0013

MapMan bin: RNA biosynthesis > RNA polymerase II-dependent transcription > upstream transcription pausing
Identifier: 15.3.7
Parent bin: RNA biosynthesis > RNA polymerase II-dependent transcription
Child terms with annotated genes: RNA biosynthesis > RNA polymerase II-dependent transcription > upstream transcription pausing > regulatory protein (BDR) (1)
